NADH dehydrogenase in Caproicibacterium amylolyticum LBM18003

Genome GCF_014467055.1 (Clostridia); 1 of 15 orthologous groups present.

- NuoI, Formate hydrogenlyase subunit 6/NADH:ubiquinone oxidoreductase 23 kD subunit (chain I) (COG1143; EC 7.1.1.2): H6X83_RS00175 (WP_212507188.1, 56 aa), H6X83_RS02370 (WP_212507580.1, 527 aa), H6X83_RS07495 (WP_212505888.1, 258 aa), H6X83_RS14550 (WP_246419489.1, 483 aa)
  a ubiquinone + NADH + 5 H(+)(in) = a ubiquinol + NAD(+) + 4 H(+)(out)
Not found in this genome: NuoB (COG0377), NuoD (COG0649), NuoK (COG0713), NuoA (COG0838), NuoJ (COG0839), NuoC (COG0852), NuoH (COG1005), NuoN (COG1007), NuoM (COG1008), NuoL (COG1009), NuoG (COG1034), NuoF (COG1894), NuoE (COG1905), NDUFA12 (COG3761)
